Purine metabolism in unclassified Ruminococcaceae (metagenomic species pangenome msp_2054)
Subsystem of Gut microbiome atlas model msp_2054, a genome-scale metabolic model of unclassified Ruminococcaceae (metagenomic species pangenome msp_2054). It holds 33 reactions.
The model file names no subsystems; reactions are grouped by the subsystem or pathway that their identifiers have in BiGG, VMH, KEGG or MetaCyc, so a group may be only a fragment of its pathway.

- H2O + ATP -> ADP + Phosphate + H+ in the cytosol. ATP phosphohydrolase (protein-secreting) (EC 3.6.1.3, 3.6.1.5, 3.6.1.8, 3.6.1.15, 3.6.3.1, 3.6.3.2, 3.6.3.3, 3.6.3.4, 3.6.3.5, 3.6.3.6, 3.6.3.7, 3.6.3.8, 3.6.3.9, 3.6.3.10, 3.6.3.11, 3.6.3.12, 3.6.3.14, 3.6.3.15, 3.6.3.16, 3.6.3.17, 3.6.3.18, 3.6.3.19, 3.6.3.20, 3.6.3.21, 3.6.3.22, 3.6.3.23, 3.6.3.24, 3.6.3.25, 3.6.3.26, 3.6.3.27, 3.6.3.28, 3.6.3.29, 3.6.3.30, 3.6.3.31, 3.6.3.32, 3.6.3.33, 3.6.3.34, 3.6.3.35, 3.6.3.36, 3.6.3.37, 3.6.3.38, 3.6.3.39, 3.6.3.40, 3.6.3.41, 3.6.3.42, 3.6.3.43, 3.6.3.44, 3.6.3.46, 3.6.3.47, 3.6.3.48, 3.6.3.49, 3.6.3.50, 3.6.3.51, 3.6.3.52, 3.6.3.53, 3.6.4.1, 3.6.4.2, 3.6.4.3, 3.6.4.4, 3.6.4.5, 3.6.4.6, 3.6.4.7, 3.6.4.8, 3.6.4.9, 3.6.4.10, 3.6.4.11, 3.6.1.-), no gene assigned.
- ATP + AMP <-> 2 ADP in the cytosol. ATP:AMP phosphotransferase (EC 2.7.4.3), no gene assigned.
- H2O + 2 H+ + Urea -> CO2 + 2 NH3 in the cytosol. Urea amidohydrolase (EC 3.5.1.5), no gene assigned.
- H2O + AMP -> Phosphate + H+ + Adenosine in the cytosol. Adenosine 5'-monophosphate phosphohydrolase (EC 3.1.3.5, 3.1.3.5), no gene assigned.
- PRPP + Adenine -> PPi + AMP in the cytosol. AMP:pyrophosphate phosphoribosyltransferase (EC 2.4.2.7, 2.4.2.8), no gene assigned.
- H2O + Guanosine 3',5'-bis(diphosphate) -> PPi + GDP in the cytosol. Guanosine-3',5'-bis(diphosphate) 3'-pyrophosphohydrolase (EC 3.1.7.2), no gene assigned.
- ATP + GTP -> AMP + Guanosine 5'-triphosphate,3'-diphosphate in the cytosol. ATP:GTP 3'-pyrophosphotransferase (EC 2.7.6.5), no gene assigned.
- GDP + Phosphoenolpyruvate -> Pyruvate + GTP in the cytosol. GTP:pyruvate O2-phosphotransferase (EC 2.7.1.40), no gene assigned.
- H2O + L-Glutamine + PRPP -> PPi + L-Glutamate + 5-Phosphoribosylamine in the cytosol. 5-Phosphoribosylamine:pyrophosphate phosphoribosyltransferase (EC 2.4.2.14), no gene assigned.
- ATP + Glycine + 5-Phosphoribosylamine -> ADP + Phosphate + H+ + GAR in the cytosol. 5-Phospho-D-ribosylamine:glycine ligase (ADP-forming) (EC 6.3.4.13), no gene assigned.
- PRPP + HYXN -> PPi + IMP in the cytosol. IMP:pyrophosphate phosphoribosyltransferase (EC 2.4.2.8), no gene assigned.
- H2O + IMP -> Phosphate + H+ + Inosine in the cytosol. Inosine 5'-monophosphate phosphohydrolase (EC 3.1.3.5, 3.1.3.5), no gene assigned.
- H2O + NAD + IMP <-> NADH + H+ + XMP in the cytosol. IMP:NAD+ oxidoreductase (EC 1.1.1.205), no gene assigned.
- ATP + NH3 + XMP <-> PPi + AMP + H+ + GMP in the cytosol. Xanthosine-5'-phosphate:ammonia ligase (AMP-forming) (EC 6.3.4.1, 6.3.5.2), no gene assigned.
- ATP + GMP <-> ADP + GDP in the cytosol. ATP:(d)GMP phosphotransferase (EC 2.7.4.8), no gene assigned.
- H2O + GMP -> Phosphate + H+ + Guanosine in the cytosol. Guanosine 5'-monophosphate phosphohydrolase (EC 3.1.3.5, 3.1.3.5), no gene assigned.
- Phosphate + H+ + Guanosine <-> Guanine + Ribose 1-phosphate in the cytosol. guanosine:orthophosphate ribosyltransferase (EC 2.4.2.1, 2.4.2.15), no gene assigned.
- Phosphate + H+ + Deoxyguanosine <-> Guanine + deoxyribose-1-phosphate in the cytosol. Deoxyguanosine:orthophosphate ribosyltransferase (EC 2.4.2.1, 2.4.2.4), no gene assigned.
- H2O + ATP + L-Glutamine + XMP -> PPi + AMP + L-Glutamate + H+ + GMP in the cytosol. Xanthosine-5'-phosphate:L-glutamine amido-ligase (AMP-forming) (EC 6.3.5.2), no gene assigned.
- H2O + XMP -> Phosphate + H+ + Xanthosine in the cytosol. Xanthosine 5'-phosphate phosphohydrolase (EC 3.1.3.5, 3.1.3.5), no gene assigned.
- GTP + L-Aspartate + IMP <-> Phosphate + GDP + 2 H+ + Adenylosuccinate in the cytosol. IMP:L-aspartate ligase (GDP-forming) (EC 6.3.4.4), no gene assigned.
- Adenylosuccinate <-> AMP + Fumarate in the cytosol. N6-(1,2-Dicarboxyethyl)AMP AMP-lyase (EC 4.3.2.2), no gene assigned.
- SAICAR <-> Fumarate + AICAR in the cytosol. 1-(5'-Phosphoribosyl)-5-amino-4-(N-succinocarboxamide)-imidazole (EC 4.3.2.2), no gene assigned.
- Phosphoenolpyruvate + dGDP -> Pyruvate + dGTP in the cytosol. dATP:pyruvate O2-phosphotransferase (EC 2.7.1.40), no gene assigned.
- H2O + dGMP -> Phosphate + H+ + Deoxyguanosine in the cytosol. 2'-Deoxyguanosine 5'-monophosphate phosphohydrolase (EC 3.1.3.5, 3.1.3.5), no gene assigned.
- H+ + Deoxyguanosine + Triphosphate -> H2O + dGTP in the cytosol. dGTP triphosphohydrolase (EC 3.1.5.1), no gene assigned.
- H2O + 2',3'-Cyclic AMP -> 3'-AMP in the cytosol. 2',3'-Cyclic AMP 3'-nucleotidohydrolase (EC 3.1.4.16), no gene assigned.
- H2O + 3'-AMP -> Phosphate + H+ + Adenosine in the cytosol. 3'-Adenosine monophosphate phosphohydrolase (EC 3.1.3.6), no gene assigned.
- H2O + ATP + L-Glutamine + N-Formyl-GAR -> ADP + Phosphate + L-Glutamate + H+ + 5'-Phosphoribosylformylglycinamidine in the cytosol. 5'-Phosphoribosylformylglycinamide:L-glutamine amido-ligase (EC 6.3.5.3), no gene assigned.
- ATP + 5'-Phosphoribosylformylglycinamidine <-> ADP + Phosphate + H+ + AIR in the cytosol. 2-(Formamido)-N1-(5-phosphoribosyl)acetamidine cyclo-ligase (EC 6.3.3.1), no gene assigned.
- H2O + 2',3'-Cyclic GMP -> Gp in the cytosol. 2',3'-Cyclic GMP 3'-nucleotidohydrolase (EC 3.1.4.16), no gene assigned.
- H2O + Gp -> Phosphate + H+ + Guanosine in the cytosol. Guanosine 3'-phosphate phosphohydrolase (EC 3.1.3.6), no gene assigned.
- GTP + trdrd -> H2O + dGTP + trdox in the cytosol. Ribonucleotide reductase: GTP (EC 1.17.4.2), no gene assigned.